Carbon fixation in photosynthetic organisms - Mucilaginibacter ginsenosidivorax
KEGG pathway mgk00710
Organism: Mucilaginibacter ginsenosidivorax (Prokaryotes > Bacteria > Bacteroidota > Mucilaginibacter)
Derived from the reference map by orthology, which does not show that the pathway is active here.
Class: Metabolism > Energy metabolism

Reductive pentose phosphate cycle (Calvin cycle) (module M00165, partly present):
Step 1: CO2 + D-Ribulose 1,5-bisphosphate => 3-Phospho-D-glycerate. Reaction R00024. No gene is listed for this step.
Step 2: 3-Phospho-D-glycerate => 3-Phospho-D-glyceroyl phosphate. ATP + 3-Phospho-D-glycerate <=> ADP + 3-Phospho-D-glyceroyl phosphate (R01512, EC 2.7.2.3). Catalysed by phosphoglycerate kinase: FSB76_19110.
Step 3: 3-Phospho-D-glyceroyl phosphate => D-Glyceraldehyde 3-phosphate. D-Glyceraldehyde 3-phosphate + Orthophosphate + NAD+ <=> 3-Phospho-D-glyceroyl phosphate + NADH + H+ (R01061, EC 1.2.1.12). Catalysed by glyceraldehyde 3-phosphate dehydrogenase (phosphorylating): gap (FSB76_19095), gap (FSB76_20820), gap (FSB76_24220).
Step 4: D-Glyceraldehyde 3-phosphate <=> Glycerone phosphate (R01015, EC 5.3.1.1). Catalysed by triosephosphate isomerase (TIM): FSB76_28715.
Step 5: D-Glyceraldehyde 3-phosphate + Glycerone phosphate => D-Fructose 1,6-bisphosphate. D-Fructose 1,6-bisphosphate <=> Glycerone phosphate + D-Glyceraldehyde 3-phosphate (R01068, EC 4.1.2.13). Catalysed by fructose-bisphosphate aldolase, class I: FSB76_27845; fructose-bisphosphate aldolase, class II: fbaA (FSB76_30550).
Step 6: D-Fructose 1,6-bisphosphate => D-Fructose 6-phosphate. D-Fructose 1,6-bisphosphate + H2O <=> D-Fructose 6-phosphate + Orthophosphate (R00762, EC 3.1.3.11). Catalysed by fructose-1,6-bisphosphatase I: FSB76_04265.
Step 7: D-Fructose 6-phosphate + D-Glyceraldehyde 3-phosphate <=> D-Erythrose 4-phosphate + D-Xylulose 5-phosphate (R01067, EC 2.2.1.1). Catalysed by transketolase: FSB76_03670, FSB76_03675, tkt (FSB76_16255), FSB76_20110, FSB76_20115.
Step 8: D-Erythrose 4-phosphate + Glycerone phosphate => Sedoheptulose 1,7-bisphosphate. Sedoheptulose 1,7-bisphosphate <=> Glycerone phosphate + D-Erythrose 4-phosphate (R01829, EC 4.1.2.13). Catalysed by fructose-bisphosphate aldolase, class I: FSB76_27845; fructose-bisphosphate aldolase, class II: fbaA.
Step 9: From the product of step 7: D-Erythrose 4-phosphate + D-Fructose 6-phosphate => Sedoheptulose 7-phosphate + D-Glyceraldehyde 3-phosphate. Sedoheptulose 7-phosphate + D-Glyceraldehyde 3-phosphate <=> D-Erythrose 4-phosphate + D-Fructose 6-phosphate (R08575, EC 2.2.1.2). Catalysed by transaldolase: tal (FSB76_16265).
Step 10: From the product of step 8: Sedoheptulose 1,7-bisphosphate => Sedoheptulose 7-phosphate. Reaction R01845. No gene is listed for this step.
Step 11: Sedoheptulose 7-phosphate + D-Glyceraldehyde 3-phosphate <=> D-Ribose 5-phosphate + D-Xylulose 5-phosphate (R01641, EC 2.2.1.1). Catalysed by transketolase: FSB76_03670, FSB76_03675, tkt, FSB76_20110, FSB76_20115.
Step 12: D-Ribose 5-phosphate <=> D-Ribulose 5-phosphate (R01056, EC 5.3.1.6). Catalysed by ribose 5-phosphate isomerase A: rpiA (FSB76_16260), rpiA (FSB76_23205); ribose 5-phosphate isomerase B: rpiB (FSB76_15215).
Step 13: From the product of step 11: D-Xylulose 5-phosphate => D-Ribulose 5-phosphate. D-Ribulose 5-phosphate <=> D-Xylulose 5-phosphate (R01529, EC 5.1.3.1). Catalysed by ribulose-phosphate 3-epimerase: FSB76_31515.
Step 14: D-Ribulose 5-phosphate => D-Ribulose 1,5-bisphosphate. Reaction R01523. No gene is listed for this step.

C4-dicarboxylic acid cycle, NADP - malic enzyme type (module M00172, partly present):
Step 1: Phosphoenolpyruvate => Oxaloacetate. Orthophosphate + Oxaloacetate <=> H2O + Phosphoenolpyruvate + CO2 (R00345, EC 4.1.1.31). Catalysed by phosphoenolpyruvate carboxylase: FSB76_05050.
Step 2: Oxaloacetate => (S)-Malate. Reaction R00343. No gene is listed for this step.
Step 3: (S)-Malate <=> Pyruvate + CO2. (S)-Malate + NADP+ <=> Pyruvate + CO2 + NADPH + H+ (R00216, EC 1.1.1.40). Catalysed by malate dehydrogenase (oxaloacetate-decarboxylating)(NADP+): FSB76_18555.
Step 4: Pyruvate => Phosphoenolpyruvate. Reaction R00206. No gene is listed for this step.
